Protoheme biosynthesis in Kushneria phosphatilytica

Class: Porphyrin-containing compound metabolism. Proteins placed by automatic annotation (unreviewed entries).

Sub-pathway: protoheme from protoporphyrin-IX
Step 1 of 1: protoporphyrin ferrochelatase (EC 4.98.1.1); coproporphyrin ferrochelatase (EC 4.99.1.9). Genes: hemH (FY550_05065, A0A1S1NT15)
  heme b + 2 H(+) = protoporphyrin IX + Fe(2+) [RHEA:22584]
  Fe-coproporphyrin III + 2 H(+) = coproporphyrin III + Fe(2+) [RHEA:49572]

Not placed at a step:
Other members. Genes: FY550_00770 (A0A1S1NSW4)
